Pathway: Alanine, aspartate and glutamate metabolism - Rhodovulum sp. P5
KEGG pathway rhc00250
Organism: Rhodovulum sp. P5 (Prokaryotes > Bacteria > Alphaproteobacteria > Rhodovulum)
Derived from the reference map by orthology, which does not show that the pathway is active here.
Class: Metabolism > Amino acid metabolism

[GABA (gamma-Aminobutyrate) shunt (module M00027, partly present)]
1) L-Glutamate => 4-Aminobutanoate. Reaction R00261. No gene is listed for this step.
2) 4-Aminobutanoate <=> Succinate semialdehyde. 4-Aminobutanoate + 2-Oxoglutarate <=> Succinate semialdehyde + L-Glutamate (R01648, EC 2.6.1.19). Catalysed by 4-aminobutyrate aminotransferase / (S)-3-amino-2-methylpropionate transaminase / 5-aminovalerate transaminase: RGUI_1117. Alternatively: 4-Aminobutanoate + Pyruvate <=> Succinate semialdehyde + L-Alanine (R10178, EC 2.6.1.96). Catalysed by 4-aminobutyrate---pyruvate transaminase: RGUI_3802.
3) Succinate semialdehyde => Succinate. Succinate semialdehyde + NAD+ + H2O <=> Succinate + NADH + H+ (R00713, EC 1.2.1.16). Catalysed by succinate-semialdehyde dehydrogenase / glutarate-semialdehyde dehydrogenase: RGUI_1120. Alternatively: Succinate semialdehyde + NADP+ + H2O <=> Succinate + NADPH + H+ (R00714, EC 1.2.1.16, 1.2.1.79). Catalysed by succinate-semialdehyde dehydrogenase / glutarate-semialdehyde dehydrogenase: RGUI_1120.

[Further reactions]
  L-Glutamate <=> Ammonia + 2-Oxoglutarate. L-Glutamate + NADP+ + H2O <=> 2-Oxoglutarate + Ammonia + NADPH + H+ (R00248, EC 1.4.1.13, 1.4.1.4). Catalysed by glutamate dehydrogenase (NADP+): RGUI_2297; glutamate synthase (NADPH) large chain: RGUI_2292; glutamate synthase (NADPH) small chain: RGUI_2294.
  L-Glutamine + 2-Oxoglutarate => L-Glutamate. 2 L-Glutamate + NADP+ <=> L-Glutamine + 2-Oxoglutarate + NADPH + H+ (R00114, EC 1.4.1.13). Catalysed by glutamate synthase (NADPH) large chain: RGUI_2292; glutamate synthase (NADPH) small chain: RGUI_2294.
  L-Glutamate => L-Glutamine. ATP + L-Glutamate + Ammonia <=> ADP + Orthophosphate + L-Glutamine (R00253, EC 6.3.1.2). Catalysed by glutamine synthetase: RGUI_0337, RGUI_1233, RGUI_1693, RGUI_3209, RGUI_3806.
  L-Glutamine => Ammonia + L-Glutamate. L-Glutamine + H2O <=> L-Glutamate + Ammonia (R00256, EC 3.5.1.2, 6.3.5.5). Catalysed by carbamoyl-phosphate synthase large subunit: RGUI_3996; carbamoyl-phosphate synthase small subunit: RGUI_1150; phosphoribosylformylglycinamidine synthase subunit PurQ / glutaminase: RGUI_3477.
  L-Glutamine => Carbamoyl phosphate. 2 ATP + L-Glutamine + HCO3- + H2O <=> 2 ADP + Orthophosphate + L-Glutamate + Carbamoyl phosphate (R00575, EC 6.3.5.5). Catalysed by carbamoyl-phosphate synthase large subunit: RGUI_3996; carbamoyl-phosphate synthase small subunit: RGUI_1150.
  L-Glutamine => D-Glucosamine 6-phosphate. L-Glutamine + D-Fructose 6-phosphate <=> L-Glutamate + D-Glucosamine 6-phosphate (R00768, EC 2.6.1.16). Catalysed by glutamine---fructose-6-phosphate transaminase (isomerizing): RGUI_0450.
  L-Glutamine => 5-Phosphoribosylamine. 5-Phosphoribosylamine + Diphosphate + L-Glutamate <=> L-Glutamine + 5-Phospho-alpha-D-ribose 1-diphosphate + H2O (R01072, EC 2.4.2.14). Catalysed by amidophosphoribosyltransferase: RGUI_1850.
  (S)-1-Pyrroline-5-carboxylate <=> L-Glutamate. (S)-1-Pyrroline-5-carboxylate + NAD+ + 2 H2O <=> L-Glutamate + NADH + H+ (R00707, EC 1.2.1.88). Catalysed by RHH-type transcriptional regulator, proline utilization regulon repressor / proline dehydrogenase / delta 1-pyrroline-5-carboxylate dehydrogenase: RGUI_2606.
  (S)-1-Pyrroline-5-carboxylate <=> L-Glutamate. (S)-1-Pyrroline-5-carboxylate + NADP+ + 2 H2O <=> L-Glutamate + NADPH + H+ (R00708, EC 1.2.1.88). Catalysed by RHH-type transcriptional regulator, proline utilization regulon repressor / proline dehydrogenase / delta 1-pyrroline-5-carboxylate dehydrogenase: RGUI_2606.
  Pyruvate => L-Alanine. L-Alanine + NAD+ + H2O <=> Pyruvate + Ammonia + NADH + H+ (R00396, EC 1.4.1.1). Catalysed by alanine dehydrogenase: RGUI_1434.
  L-Alanine => Pyruvate. L-Alanine + Glyoxylate <=> Pyruvate + Glycine (R00369, EC 2.6.1.44). Catalysed by alanine-glyoxylate transaminase / serine-glyoxylate transaminase / serine-pyruvate transaminase: RGUI_1762.
  L-Aspartate <=> Oxaloacetate. L-Aspartate + 2-Oxoglutarate <=> Oxaloacetate + L-Glutamate (R00355, EC 2.6.1.1). Catalysed by aspartate aminotransferase: RGUI_3365.
  L-Aspartate => Oxaloacetate. L-Aspartate + H2O + Oxygen <=> Oxaloacetate + Ammonia + Hydrogen peroxide (R00357, EC 1.4.3.16). Catalysed by L-aspartate oxidase: RGUI_4288.
  L-Asparagine => L-Aspartate. L-Asparagine + H2O <=> L-Aspartate + Ammonia (R00485, EC 3.5.1.1). Catalysed by L-asparaginase: RGUI_0483.
  L-Aspartate <=> D-Aspartate (R00491, EC 5.1.1.13). Catalysed by aspartate racemase: RGUI_1873.
  L-Aspartate => N6-(1,2-Dicarboxyethyl)-AMP. GTP + IMP + L-Aspartate <=> GDP + Orthophosphate + N6-(1,2-Dicarboxyethyl)-AMP (R01135, EC 6.3.4.4). Catalysed by adenylosuccinate synthase: RGUI_1221, RGUI_2796.
  N6-(1,2-Dicarboxyethyl)-AMP => Fumarate. N6-(1,2-Dicarboxyethyl)-AMP <=> Fumarate + AMP (R01083, EC 4.3.2.2). Catalysed by adenylosuccinate lyase: RGUI_0340.
  L-Aspartate => N-Carbamoyl-L-aspartate. Carbamoyl phosphate + L-Aspartate <=> Orthophosphate + N-Carbamoyl-L-aspartate (R01397, EC 2.1.3.2). Catalysed by aspartate carbamoyltransferase catalytic subunit: RGUI_2080.
  L-Aspartate => N-(L-Arginino)succinate. ATP + L-Citrulline + L-Aspartate <=> AMP + Diphosphate + N-(L-Arginino)succinate (R01954, EC 6.3.4.5). Catalysed by argininosuccinate synthase: RGUI_2491.
  N-(L-Arginino)succinate => Fumarate. N-(L-Arginino)succinate <=> Fumarate + L-Arginine (R01086, EC 4.3.2.1). Catalysed by argininosuccinate lyase: RGUI_2097.

[Compounds on the reference map, across all species]
Ammonia; Pyruvate; L-Glutamate; 2-Oxoglutarate; Oxaloacetate; L-Alanine; Succinate; L-Aspartate; L-Glutamine; Fumarate; L-Asparagine; Citrate; Carbamoyl phosphate; Succinate semialdehyde; 4-Aminobutanoate; D-Glucosamine 6-phosphate; D-Aspartate; N-Carbamoyl-L-aspartate; 2-Oxoglutaramate; N-Acetyl-L-aspartate; 2-Oxosuccinamate; 5-Phosphoribosylamine; N-(L-Arginino)succinate; N6-(1,2-Dicarboxyethyl)-AMP; (S)-1-Pyrroline-5-carboxylate; N-Acetylaspartylglutamate; beta-Citryl-L-glutamate; N-Acetylaspartylglutamylglutamate

[Related pathways]
  Glycolysis / Gluconeogenesis; Citrate cycle (TCA cycle); Arginine biosynthesis; Purine metabolism; Pyrimidine metabolism; Glycine, serine and threonine metabolism; Monobactam biosynthesis; Lysine biosynthesis; Arginine and proline metabolism; Histidine metabolism; beta-Alanine metabolism; Cyanoamino acid metabolism; D-Amino acid metabolism; Glutathione metabolism; Amino sugar and nucleotide sugar metabolism; Pyruvate metabolism; Glyoxylate and dicarboxylate metabolism; Butanoate metabolism; C5-Branched dibasic acid metabolism; Nicotinate and nicotinamide metabolism; Pantothenate and CoA biosynthesis; Porphyrin metabolism; Nitrogen metabolism
